Protoheme biosynthesis in Dermatophilus congolensis

Class: Porphyrin-containing compound metabolism. Proteins placed by automatic annotation (unreviewed entries).

Member: coproporphyrinogen III oxidase (coproporphyrin-forming) (EC 1.3.3.15). Genes: hemY (SAMEA4475696_00733, A0A239VBN2)
  coproporphyrinogen III + 3 O2 = coproporphyrin III + 3 H2O2 [RHEA:43436]
Member: coproporphyrin ferrochelatase (EC 4.99.1.9). Genes: hemH (SAMEA4475696_01860, A0A239VP23)
  Fe-coproporphyrin III + 2 H(+) = coproporphyrin III + Fe(2+) [RHEA:49572]
